Organism: Streptomyces violaceusniger Tu 4113. Proteins placed by automatic annotation (unreviewed entries).

Sub-pathway: IMP from hypoxanthine
Step 1 of 1: hypoxanthine phosphoribosyltransferase (EC 2.4.2.8). Genes: Strvi_8903 (G2P1D9)
  GMP + diphosphate = guanine + 5-phospho-alpha-D-ribose 1-diphosphate [RHEA:25424]
  IMP + diphosphate = hypoxanthine + 5-phospho-alpha-D-ribose 1-diphosphate [RHEA:17973]

Pathway: IMP biosynthesis via salvage pathway (purine metabolism) in Streptomyces violaceusniger Tu 4113.
